Penicillin and cephalosporin biosynthesis in Amycolatopsis palatopharyngis
Subsystem of 187982.4 (emmamglass/ProbioticsAndWomensHealth), a genome-scale metabolic model of Amycolatopsis palatopharyngis. It holds 4 reactions and 7 genes.
The model file names no subsystems; reactions are grouped by the subsystem or pathway that their identifiers have in BiGG, VMH, KEGG or MetaCyc, so a group may be only a fragment of its pathway.
Identifiers like pdh:B9T62_08405 are KEGG genes, often of other species, which seem to stand in for this genome's matching genes.

1. Cephalosporin-C acetylhdrolase (rxn02196_c), EC 3.1.1.41
   Cephalosporin C + H2O ⇌ Deacetylcephalosporin C + Acetate + H+  (cytosol)
   Genes: pdh:B9T62_08405 or paeh:H70357_13980

2. Penicillin amidohydrolase (rxn06112_c), EC 3.5.1.11
   Penam + H2O ⇌ 6-Aminopenicillanate + Carboxylic acid  (cytosol)
   Genes: spe:Spro_3142 or psuu:Psuf_084930 or euz:DVS28_a0029

3. cephalosporin C:oxygen oxidoreductase (deaminating) (rxn05110_c), EC 1.4.3.3
   H2O + O2 + Cephalosporin C → 7-(5-Carboxyl-5-oxopentanyl)aminocephalosporinate + NH3 + H2O2  (cytosol)
   Genes: aori:SD37_14420

4. N-(5-Amino-5-Carboxypentanoyl)-L-Cysteinyl-D-Valine Synthase (rxn19004_c), EC 6.3.2.26
   H2O + 3 ATP + L-Cysteine + L-Valine + L-2-Aminoadipate → ACV + 3 PPi + 3 AMP + 6 H+  (cytosol)
   Genes: sct:SCAT_5684

Genes: pdh:B9T62_08405, paeh:H70357_13980, spe:Spro_3142, psuu:Psuf_084930, euz:DVS28_a0029, aori:SD37_14420, sct:SCAT_5684